Organism: Homo sapiens

Components:
- ARL1 (ADP-ribosylation factor-like protein 1, UniProt P40616)
- HIGD1A (HIG1 domain family member 1A, mitochondrial, UniProt Q9Y241)

hu.MAP: huMAP3_06140.1
Evidence: machine learning method evidence used in automatic assertion (ECO:0008004)

Complex: Predicted complex ARL1-HIGD1A
Complex Portal accession: CPX-13694